Upstream protein: Nlrc4
Organism: Mus musculus (translated from human by orthology)
Modification: phosphorylation
Evidence: text mining, prediction, high-throughput screens or automatic expansion of pathway diagrams; not curated as such by hand; the effect may be indirect
Protein name: NLR family CARD domain-containing protein 4

Proteins and sites reported downstream:
- Nlrc4: Ser533 [REACH; PMID 28821568]